Organism: Capsicum annuum
Source: MapMan bin assignment (PLAZA 5.0)

Genes assigned to this bin (24):
CAN.G1014.26, CAN.G1128.1, CAN.G1128.2, CAN.G12.4, CAN.G123.7, CAN.G133.6, CAN.G1711.10, CAN.G1818.7, CAN.G206.122, CAN.G279.14, CAN.G30.28, CAN.G34.1, CAN.G459.31, CAN.G459.34, CAN.G472.53, CAN.G473.38, CAN.G500.96, CAN.G628.38, CAN.G658.1, CAN.G694.41, CAN.G700.17, CAN.G771.57, CAN.G900.12, CAN.G993.13

MapMan bin: Cell wall organisation > pectin > modification and degradation > pectate lyase
Identifier: 21.3.5.2
Parent bin: Cell wall organisation > pectin > modification and degradation
